Tryptophan metabolism - Microbacterium arborescens
KEGG pathway mark00380
Organism: Microbacterium arborescens (Prokaryotes > Bacteria > Actinomycetota > Microbacterium)
Derived from the reference map by orthology, which does not show that the pathway is active here.
Class: Metabolism > Amino acid metabolism

Reactions
* 3-Hydroxyanthranilate => Cinnavalininate. 2 3-Hydroxyanthranilate + 4 Oxygen <=> Cinnavalininate + 2 Superoxide + 2 Hydrogen peroxide + 2 H+ (R02670, EC 1.11.1.21, 1.11.1.6). Catalysed by catalase: QUC20_10675; catalase-peroxidase: katG (QUC20_11945).
* (Indol-3-yl)acetamide => Indole-3-acetate. (Indol-3-yl)acetamide + H2O <=> Indole-3-acetate + Ammonia (R03096, EC 3.5.1.4). Catalysed by amidase: QUC20_01490, QUC20_13725.
* 2-Oxoadipate => Glutaryl-CoA. 2-Oxoadipate + CoA + NAD+ <=> Glutaryl-CoA + CO2 + NADH + H+ (R01933, EC 1.2.1.-). Catalysed by dihydrolipoyl dehydrogenase: lpdA (QUC20_05710), lpdA (QUC20_06480).
* Glutaryl-CoA => Crotonoyl-CoA. Glutaryl-CoA + Electron-transferring flavoprotein <=> Crotonoyl-CoA + Reduced electron-transferring flavoprotein + CO2 (R02488, EC 1.3.8.6). Catalysed by glutaryl-CoA dehydrogenase: QUC20_12780.
* Crotonoyl-CoA => (S)-3-Hydroxybutanoyl-CoA. (S)-3-Hydroxybutanoyl-CoA <=> Crotonoyl-CoA + H2O (R03026, EC 4.2.1.17). Catalysed by enoyl-CoA hydratase: QUC20_02135.
* Acetoacetyl-CoA => Acetyl-CoA. 2 Acetyl-CoA <=> CoA + Acetoacetyl-CoA (R00238, EC 2.3.1.9). Catalysed by acetyl-CoA C-acetyltransferase: QUC20_07150.
